Glycogen biosynthesis in Xanthomonas pisi

Class: Glycan biosynthesis. Proteins placed by automatic annotation (unreviewed entries).

Member: starch synthase (EC 2.4.1.21). Genes: glgA (XpiCFBP4643_09325, A0A2S7D4T9)
  [(1->4)-alpha-D-glucosyl](n) + ADP-alpha-D-glucose = [(1->4)-alpha-D-glucosyl](n+1) + ADP + H(+) [RHEA:18189]
Other members. Genes: glgB (XpiCFBP4643_22190, A0A2S7CSG9), glgB (XpiCFBP4643_09320, A0A2S7D4C8)
